Pathway: Ribosome biogenesis in eukaryotes - Marichromatium purpuratum
KEGG pathway mpur03008
Organism: Marichromatium purpuratum (Prokaryotes > Bacteria > other Gammaproteobacteria > Marichromatium)
The steps and any description are KEGG's general ones. This genome's genes are matched to them by orthology.
Only part of this genome's gene assignments is listed here.
Class: Genetic Information Processing > Translation

Genes
  rnc (MARPU_08880): ribonuclease III [K03685; EC 3.1.26.3]
